Protein translocation > mitochondrion > inner mitochondrion membrane presequence-dependent insertion system > membrane insertase (Oxa1)
Sorghum bicolor, MapMan bin assignment (PLAZA 5.0)

Identifier: 23.2.5.1
Parent bin: Protein translocation > mitochondrion > inner mitochondrion membrane presequence-dependent insertion system

Genes assigned to this bin (2):
- LOC8063188 (mitochondrial inner membrane protein OXA1)
- LOC8077999 (mitochondrial inner membrane protein OXA1-like)
